Molybdopterin biosynthesis in Clostridium chauvoei JF4335

Class: Cofactor biosynthesis. Proteins placed by automatic annotation (unreviewed entries).

Member: molybdopterin molybdotransferase (EC 2.10.1.1). Genes: CCH01_14180 (S6EZM7), CCH01_14230 (S6EZN2)
  adenylyl-molybdopterin + molybdate = Mo-molybdopterin + AMP + H(+) [RHEA:35047]
Member: GTP 3',8-cyclase (EC 4.1.99.22). Genes: moaA (CCH01_14160, S6FME2)
  GTP + AH2 + S-adenosyl-L-methionine = (8S)-3',8-cyclo-7,8-dihydroguanosine 5'-triphosphate + 5'-deoxyadenosine + L-methionine + A + H(+) [RHEA:49576]
Member: cyclic pyranopterin monophosphate synthase (EC 4.6.1.17). Genes: moaC (CCH01_14170, S6ERG0)
  (8S)-3',8-cyclo-7,8-dihydroguanosine 5'-triphosphate = cyclic pyranopterin phosphate + diphosphate [RHEA:49580]
